Pantothenate and CoA biosynthesis - Shewanella putrefaciens CN-32
KEGG pathway spc00770
Organism: Shewanella putrefaciens CN-32 (Prokaryotes > Bacteria > other Gammaproteobacteria > Shewanella)
Projected from a reference pathway through KEGG orthologs, so not all of it need apply to this organism.
Class: Metabolism > Metabolism of cofactors and vitamins

## Coenzyme A biosynthesis, pantothenate => CoA (module M00120, complete in this genome)
Step 1: Pantothenate => D-4'-Phosphopantothenate. ATP + Pantothenate <=> ADP + D-4'-Phosphopantothenate (R03018, EC 2.7.1.33). Catalysed by type I pantothenate kinase: Sputcn32_3774.
Step 2: D-4'-Phosphopantothenate => (R)-4'-Phosphopantothenoyl-L-cysteine. CTP + D-4'-Phosphopantothenate + L-Cysteine <=> CMP + Diphosphate + (R)-4'-Phosphopantothenoyl-L-cysteine (R04231, EC 6.3.2.5). Catalysed by phosphopantothenoylcysteine decarboxylase / phosphopantothenate---cysteine ligase: Sputcn32_0461.
Step 3: (R)-4'-Phosphopantothenoyl-L-cysteine => Pantetheine 4'-phosphate. (R)-4'-Phosphopantothenoyl-L-cysteine <=> Pantetheine 4'-phosphate + CO2 (R03269, EC 4.1.1.36). Catalysed by phosphopantothenoylcysteine decarboxylase / phosphopantothenate---cysteine ligase: Sputcn32_0461.
Step 4: Pantetheine 4'-phosphate <=> Dephospho-CoA. ATP + Pantetheine 4'-phosphate <=> Diphosphate + Dephospho-CoA (R03035, EC 2.7.7.3). Catalysed by pantetheine-phosphate adenylyltransferase: Sputcn32_3888.
Step 5: Dephospho-CoA => CoA. ATP + Dephospho-CoA <=> ADP + CoA (R00130, EC 2.7.1.24). Catalysed by dephospho-CoA kinase: Sputcn32_3426.

## Pantothenate biosynthesis, valine/L-aspartate => pantothenate (module M00119, partly present)
Step 1: L-Valine <=> 3-Methyl-2-oxobutanoic acid. L-Valine + 2-Oxoglutarate <=> 3-Methyl-2-oxobutanoic acid + L-Glutamate (R01214, EC 2.6.1.42). Catalysed by branched-chain amino acid aminotransferase: Sputcn32_3649.
Step 2: 3-Methyl-2-oxobutanoic acid => 2-Dehydropantoate. 5,10-Methylenetetrahydrofolate + 3-Methyl-2-oxobutanoic acid + H2O <=> Tetrahydrofolate + 2-Dehydropantoate (R01226, EC 2.1.2.11). Catalysed by 3-methyl-2-oxobutanoate hydroxymethyltransferase: Sputcn32_3132.
Step 3: 2-Dehydropantoate <=> (R)-Pantoate. (R)-Pantoate + NADP+ <=> 2-Dehydropantoate + NADPH + H+ (R02472, EC 1.1.1.169). Catalysed by 2-dehydropantoate 2-reductase: Sputcn32_0816.
Step 4: New starting compound: L-Aspartate => beta-Alanine. L-Aspartate <=> beta-Alanine + CO2 (R00489, EC 4.1.1.11). Catalysed by aspartate 1-decarboxylase: Sputcn32_1469.
Step 5: (R)-Pantoate + beta-Alanine => Pantothenate. ATP + (R)-Pantoate + beta-Alanine <=> AMP + Diphosphate + Pantothenate (R02473, EC 6.3.2.1). Catalysed by pantoate--beta-alanine ligase: Sputcn32_3133.

## Further reactions
* Pantetheine 4'-phosphate <=> Dephospho-CoA. Dephospho-CoA + H2O <=> Pantetheine 4'-phosphate + AMP (R03036, EC 3.6.1.9). Catalysed by nucleoside triphosphate diphosphatase: Sputcn32_2759.
* CoA + Apo-[acyl-carrier protein] => Acyl-carrier protein + Adenosine 3',5'-bisphosphate. CoA + Apo-[acyl-carrier protein] <=> Adenosine 3',5'-bisphosphate + Acyl-carrier protein (R01625, EC 2.7.8.7, 2.7.8.-). Catalysed by holo-[acyl-carrier protein] synthase: Sputcn32_1163; 4'-phosphopantetheinyl transferase: Sputcn32_1328.
* Acyl-carrier protein => Pantetheine 4'-phosphate + Apo-[acyl-carrier protein]. Acyl-carrier protein + H2O <=> Pantetheine 4'-phosphate + Apo-[acyl-carrier protein] (R01623, EC 3.1.4.14). Catalysed by acyl carrier protein phosphodiesterase: Sputcn32_2487.
* Pyruvate => (S)-2-Acetolactate. (S)-2-Acetolactate + CO2 <=> 2 Pyruvate (R00226, EC 2.2.1.6). Catalysed by acetolactate synthase I/II/III large subunit: Sputcn32_2138, Sputcn32_3614; acetolactate synthase I/III small subunit: Sputcn32_2139; acetolactate synthase II small subunit: Sputcn32_3613.
* (S)-2-Acetolactate => (R)-2,3-Dihydroxy-3-methylbutanoate. (R)-2,3-Dihydroxy-3-methylbutanoate + NADP+ <=> (S)-2-Acetolactate + NADPH + H+ (R04439, EC 1.1.1.86). Catalysed by ketol-acid reductoisomerase: Sputcn32_3615.
* (R)-2,3-Dihydroxy-3-methylbutanoate => 3-Methyl-2-oxobutanoic acid. (R)-2,3-Dihydroxy-3-methylbutanoate <=> 3-Methyl-2-oxobutanoic acid + H2O (R04441, EC 4.2.1.9). Catalysed by dihydroxy-acid dehydratase: Sputcn32_3612.
* Pantetheine => Pantetheine 4'-phosphate. ATP + Pantetheine <=> ADP + Pantetheine 4'-phosphate (R02971, EC 2.7.1.33). Catalysed by type I pantothenate kinase: Sputcn32_3774.
* N-((R)-Pantothenoyl)-L-cysteine => (R)-4'-Phosphopantothenoyl-L-cysteine. ATP + N-((R)-Pantothenoyl)-L-cysteine <=> ADP + (R)-4'-Phosphopantothenoyl-L-cysteine (R04391, EC 2.7.1.33). Catalysed by type I pantothenate kinase: Sputcn32_3774.

## Modules complete in this genome
* Valine/isoleucine biosynthesis, pyruvate => valine / 2-oxobutanoate => isoleucine (M00019)
* Coenzyme A biosynthesis, pantothenate => CoA (M00120)
